Organism: Pan troglodytes

Receptors in cell-cell communication lists:
1. EFNA1: listed by ConnectomeDB2025; inferred from the human pair; PMID 22568954
2. EFNA2: listed by ConnectomeDB2025; inferred from the human pair; PMID 10958785, 22568954
3. EFNA3: listed by ConnectomeDB2025; inferred from the human pair; PMID 22568954
4. EFNA4: listed by ConnectomeDB2025; inferred from the human pair; PMID 22568954
5. EFNA5: listed by ConnectomeDB2025; inferred from the human pair; PMID 22568954, 25993310

Ligand: EPHA3